MapMan bin: Cell wall organisation > cell wall proteins > hydroxyproline-rich glycoprotein activities > extensin activities > extensin glycosylation > serine alpha-1,3-galactosyltransferase (SGT1)
Species: Beta vulgaris subsp. vulgaris
Database: MapMan bin assignment (MapMan store resource 534)
Identifier: 21.4.1.3.3.1
Parent bin: Cell wall organisation > cell wall proteins > hydroxyproline-rich glycoprotein activities > extensin activities > extensin glycosylation

Genes assigned to this bin (1):
- bv2_038000_yirr
